EMBL GEMs Cellulophaga baltica 18: Membrane Lipid Metabolism
Organism: Cellulophaga baltica 18
42 reactions and 23 genes.
The model file names no subsystems; reactions are grouped by the subsystem or pathway that their identifiers have in BiGG, VMH, KEGG or MetaCyc, so a group may be only a fragment of its pathway.

1. Acetyl-CoA C-acyltransferase (decanoyl-CoA) (r), EC 2.3.1.9
   3-Oxododecanoyl-CoA + CoA → Acetyl-CoA + Decanoyl-CoA (n-C10:0CoA)  (cytosol)
   Genes: M666_RS18280

2. Acetyl-CoA C-acetyltransferase, EC 2.3.1.9
   2 Acetyl-CoA ⇌ Acetoacetyl-CoA + CoA  (cytosol)
   Genes: M666_RS18280 or M666_RS11665

3. 3-hydroxyacyl-CoA dehydrogenase (acetoacetyl-CoA), EC 1.1.1.35
   Acetoacetyl-CoA + H+ + NADH ⇌ (S)-3-Hydroxybutanoyl-CoA + NAD+  (cytosol)
   Genes: M666_RS17590

4. 3-hydroxyacyl-CoA dehydratase (3-hydroxybutanoyl-CoA), EC 4.2.1.55
   (S)-3-Hydroxybutanoyl-CoA ⇌ Crotonoyl-CoA + H2O  (cytosol)
   Genes: WP_029446723.1 or M666_RS05980

5. Acyl-CoA dehydrogenase (butanoyl-CoA), EC 1.3.99.3
   Butanoyl-CoA + FAD ⇌ Crotonoyl-CoA + FADH2  (cytosol)
   Genes: M666_RS01735 or M666_RS09140

6. Acetyl-CoA C-acyltransferase (butanoyl-CoA) (r), EC 2.3.1.9
   Acetyl-CoA + Butanoyl-CoA ⇌ 3-Oxohexanoyl-CoA + CoA  (cytosol)
   Genes: M666_RS18280

7. 3-hydroxyacyl-CoA dehydrogenase (3-oxohexanoyl-CoA), EC 1.1.1.35
   3-Oxohexanoyl-CoA + H+ + NADH ⇌ (S)-3-Hydroxyhexanoyl-CoA + NAD+  (cytosol)
   Genes: M666_RS17590 or M666_RS18275

8. 3-hydroxyacyl-CoA dehydratase (3-hydroxyhexanoyl-CoA), EC 4.2.1.74
   (S)-3-Hydroxyhexanoyl-CoA ⇌ H2O + Trans-Hex-2-enoyl-CoA  (cytosol)
   Genes: WP_029446723.1 or M666_RS05980

9. Acyl-CoA dehydrogenase (hexanoyl-CoA), EC 1.3.99.3
   FAD + Hexanoyl-CoA (n-C6:0CoA) ⇌ FADH2 + Trans-Hex-2-enoyl-CoA  (cytosol)
   Genes: M666_RS01735 or M666_RS09140

10. Acetyl-CoA C-acyltransferase (hexanoyl-CoA) (r), EC 2.3.1.9
   Acetyl-CoA + Hexanoyl-CoA (n-C6:0CoA) ⇌ 3-Oxooctanoyl-CoA + CoA  (cytosol)
   Genes: M666_RS18280

11. 3-hydroxyacyl-CoA dehydrogenase (3-oxooctanoyl-CoA), EC 1.1.1.35
   3-Oxooctanoyl-CoA + H+ + NADH ⇌ (S)-3-Hydroxyoctanoyl-CoA + NAD+  (cytosol)
   Genes: M666_RS17590 or M666_RS18275

12. 3-hydroxyacyl-CoA dehydratase (3-hydroxyoctanoyl-CoA), EC 4.2.1.74
   (S)-3-Hydroxyoctanoyl-CoA ⇌ H2O + Trans-Oct-2-enoyl-CoA  (cytosol)
   Genes: WP_029446723.1 or M666_RS05980

13. Acyl-CoA dehydrogenase (octanoyl-CoA), EC 1.3.99.3
   FAD + Octanoyl-CoA (n-C8:0CoA) ⇌ FADH2 + Trans-Oct-2-enoyl-CoA  (cytosol)
   Genes: M666_RS01735

14. Acetyl-CoA C-acyltransferase (octanoyl-CoA) (r), EC 2.3.1.9
   Acetyl-CoA + Octanoyl-CoA (n-C8:0CoA) ⇌ 3-Oxodecanoyl-CoA + CoA  (cytosol)
   Genes: M666_RS18280

15. 3-hydroxyacyl-CoA dehydrogenase (3-oxodecanoyl-CoA), EC 1.1.1.35
   3-Oxodecanoyl-CoA + H+ + NADH ⇌ (S)-3-Hydroxydecanoyl-CoA + NAD+  (cytosol)
   Genes: M666_RS17590 or M666_RS18275

16. 3-hydroxyacyl-CoA dehydratase (3-hydroxydecanoyl-CoA), EC 4.2.1.74
   (S)-3-Hydroxydecanoyl-CoA ⇌ Trans-Dec-2-enoyl-CoA + H2O  (cytosol)
   Genes: WP_029446723.1 or M666_RS05980

17. Acyl-CoA dehydrogenase (decanoyl-CoA), EC 1.3.99.3
   Decanoyl-CoA (n-C10:0CoA) + FAD ⇌ Trans-Dec-2-enoyl-CoA + FADH2  (cytosol)
   Genes: M666_RS01735

18. Acetyl-CoA C-acyltransferase (dodecanoyl-CoA) (r), EC 2.3.1.9
   Acetyl-CoA + Dodecanoyl-CoA (n-C12:0CoA) ⇌ 3-Oxotetradecanoyl-CoA + CoA  (cytosol)
   Genes: M666_RS18280

19. 3-hydroxyacyl-CoA dehydrogenase (3-oxotetradecanoyl-CoA), EC 1.1.1.35
   3-Oxotetradecanoyl-CoA + H+ + NADH ⇌ (S)-3-Hydroxytetradecanoyl-CoA + NAD+  (cytosol)
   Genes: M666_RS17590 or M666_RS18275

20. 3-hydroxyacyl-CoA dehydratase (3-hydroxytetradecanoyl-CoA), EC 4.2.1.74
   (S)-3-Hydroxytetradecanoyl-CoA ⇌ H2O + Trans-Tetradec-2-enoyl-CoA  (cytosol)
   Genes: WP_029446723.1 or M666_RS05980

21. Acyl-CoA dehydrogenase (tetradecanoyl-CoA), EC 1.3.99.3
   FAD + Tetradecanoyl-CoA (n-C14:0CoA) ⇌ FADH2 + Trans-Tetradec-2-enoyl-CoA  (cytosol)
   Genes: M666_RS01735

22. 3-cis-2-trans-enoyl-CoA isomerase, EC 5.3.3.8
   Tetradecenoyl-CoA (n-C14:1CoA) ⇌ Trans-Tetradec-2-enoyl-CoA  (cytosol)
   Genes: WP_029446723.1 or M666_RS05980

23. Acetyl-CoA C-acyltransferase (tetradecanoyl-CoA) (r), EC 2.3.1.9
   Acetyl-CoA + Tetradecanoyl-CoA (n-C14:0CoA) ⇌ 3-Oxohexadecanoyl-CoA + CoA  (cytosol)
   Genes: M666_RS18280

24. 3-hydroxyacyl-CoA dehydrogenase (3-oxohexadecanoyl-CoA), EC 1.1.1.35
   3-Oxohexadecanoyl-CoA + H+ + NADH ⇌ (S)-3-Hydroxyhexadecanoyl-CoA + NAD+  (cytosol)
   Genes: M666_RS17590 or M666_RS18275

25. 3-hydroxyacyl-CoA dehydratase (3-hydroxyhexadecanoyl-CoA), EC 4.2.1.74
   (S)-3-Hydroxyhexadecanoyl-CoA ⇌ H2O + Trans-Hexadec-2-enoyl-CoA  (cytosol)
   Genes: WP_029446723.1 or M666_RS05980

26. Acyl-CoA dehydrogenase (hexadecanoyl-CoA), EC 1.3.99.3
   FAD + Palmitoyl-CoA (n-C16:0CoA) ⇌ FADH2 + Trans-Hexadec-2-enoyl-CoA  (cytosol)
   Genes: M666_RS01735

27. 3-cis-2-trans-enoyl-CoA isomerase, EC 5.3.3.8
   Hexadecenoyl-CoA (n-C16:1CoA) ⇌ Trans-Hexadec-2-enoyl-CoA  (cytosol)
   Genes: WP_029446723.1 or M666_RS05980

28. Acetyl-CoA acyltransferase (hexadecanoyl-CoA), (r)
   3-Oxooctadecanoyl-CoA + CoA ⇌ Acetyl-CoA + Palmitoyl-CoA (n-C16:0CoA)  (cytosol)

29. Acetyl-CoA carboxylase, EC 6.4.1.2
   Acetyl-CoA + ATP + Bicarbonate → ADP + H+ + Malonyl-CoA + Phosphate  (cytosol)
   Genes: M666_RS10035 and accD and accC and accB

30. Malonyl-CoA-ACP transacylase, EC 2.3.1.86
   Acyl carrier protein + Malonyl-CoA ⇌ CoA + Malonyl-[acyl-carrier protein]  (cytosol)
   Genes: fabD

31. Beta-ketoacyl-ACP synthase, EC 2.3.1.86
   Acetyl-ACP + H+ + Malonyl-[acyl-carrier protein] → Acyl carrier protein + Acetoacetyl-ACP + CO2  (cytosol)
   Genes: M666_RS04450 or M666_RS03360 or fabF or fabF or (M666_RS01565 and fabF)

32. Acetyl-CoA ACP transacylase, EC 2.3.1.86
   Acyl carrier protein + Acetyl-CoA ⇌ Acetyl-ACP + CoA  (cytosol)
   Genes: M666_RS01565 or M666_RS04450 or M666_RS09370 or M666_RS03360 or fabF or (M666_RS04090 and M666_RS09370)

33. Beta-ketoacyl-ACP synthase (2), EC 2.3.1.180
   Acetyl-CoA + H+ + Malonyl-[acyl-carrier protein] → Acetoacetyl-ACP + CO2 + CoA  (cytosol)
   Genes: M666_RS04450 or M666_RS09370 or fabF or (M666_RS01565 and fabF)

34. 3-hydroxy-myristoyl-ACP synthesis
   Dodecanoyl-ACP (n-C12:0ACP) + 2 H+ + Malonyl-[acyl-carrier protein] + NADPH → (R)-3-Hydroxytetradecanoyl-[acyl-carrier protein] + Acyl carrier protein + CO2 + NADP+  (cytosol)
   Genes: (M666_RS04145 and fabF) or (M666_RS01565 and fabG and fabF) or (M666_RS01565 and M666_RS17420 and fabF) or (M666_RS01565 and M666_RS00125 and fabF)

35. Malonyl-ACP decarboxylase, EC 4.1.1.87
   H+ + Malonyl-[acyl-carrier protein] → Acetyl-ACP + CO2  (cytosol)
   Genes: M666_RS04450 or fabF

36. Acyl-CoA dehydrogenase (dodecanoyl-CoA), EC 1.3.99.3
   Dodecanoyl-CoA (n-C12:0CoA) + FAD → Trans-Dodec-2-enoyl-CoA + FADH2  (cytosol)
   Genes: M666_RS01735

37. 3-hydroxyacyl-CoA dehydratase (3-hydroxydodecanoyl-CoA), EC 4.2.1.74
   (S)-3-Hydroxydodecanoyl-CoA ⇌ Trans-Dodec-2-enoyl-CoA + H2O  (cytosol)
   Genes: WP_029446723.1 or M666_RS05980

38. Acyl-CoA dehydrogenase (octadecanoyl-CoA)
   FAD + Stearoyl-CoA (n-C18:0CoA) ⇌ FADH2 + Trans-Octadec-2-enoyl-CoA  (cytosol)
   Genes: M666_RS01735

39. 3-cis-2-trans-enoyl-CoA isomerase, EC 5.3.3.8
   Octadecenoyl-CoA (n-C18:1CoA) ⇌ Trans-Octadec-2-enoyl-CoA  (cytosol)
   Genes: WP_029446723.1 or M666_RS05980

40. 3-hydroxyacyl-CoA dehydratase (3-hydroxyoctadecanoyl-CoA), EC 4.2.1.134
   (S)-3-Hydroxyoctadecanoyl-CoA ⇌ H2O + Trans-Octadec-2-enoyl-CoA  (cytosol)
   Genes: WP_029446723.1 or M666_RS05980

41. 3-hydroxyacyl-CoA dehydrogenase (3-oxododecanoyl-CoA), EC 1.1.1.35
   3-Oxododecanoyl-CoA + H+ + NADH ⇌ (S)-3-Hydroxydodecanoyl-CoA + NAD+  (cytosol)
   Genes: M666_RS17590 or M666_RS18275

42. 3-hydroxyacyl-CoA dehydrogenase (3-oxooctadecanoyl-CoA), peroxisomal, EC 1.1.1.35
   3-Oxooctadecanoyl-CoA + H+ + NADH ⇌ (S)-3-Hydroxyoctadecanoyl-CoA + NAD+  (cytosol)
   Genes: M666_RS17590